One subsystem of EMBL GEMs Ulvibacter litoralis DSM 16195, a genome-scale metabolic model of Ulvibacter litoralis DSM 16195: 9 reactions and 17 genes.
The model file names no subsystems; reactions are grouped by the subsystem or pathway that their identifiers have in BiGG, VMH, KEGG or MetaCyc, so a group may be only a fragment of its pathway.

- Cys-Gly + H2O -> L-Cysteine + Glycine in the cytosol. Alanyl aminopeptidase (cys-gly) (EC 3.4.13.18), encoded by WP_093142190.1 or WP_093144211.1 or WP_093144948.1.
- L-Cysteine + H2O -> Hydrogen sulfide + Ammonium + Pyruvate in the cytosol. Cysteine Desulfhydrase (EC 4.4.1.8), encoded by WP_093141279.1 or WP_093141837.1.
- O-Acetyl-L-serine + Hydrogen sulfide -> Acetate + L-Cysteine + H+ in the cytosol. Cysteine synthase (EC 2.5.1.65), encoded by WP_093139508.1 or WP_093139582.1 or WP_093142850.1.
- L-Cysteine -> L-Alanine + Sulfur in the cytosol. Cysteine desulfurase, encoded by WP_093143820.1.
- ATP + GTP + H2O + Sulfate -> Adenosine 5'-phosphosulfate + GDP + Phosphate + Diphosphate in the cytosol. Sulfate adenyltransferase (EC 2.7.7.4), encoded by WP_093145199.1.
- Adenosine 5'-phosphosulfate + ATP -> ADP + H+ + 3'-Phosphoadenylyl sulfate in the cytosol. Adenylyl-sulfate kinase (EC 2.7.1.25), encoded by WP_093144484.1.
- 3'-Phosphoadenylyl sulfate + Reduced thioredoxin -> 2 H+ + Adenosine 3',5'-bisphosphate + Sulfite + Oxidized thioredoxin in the cytosol. Phosphoadenylyl-sulfate reductase (thioredoxin) (EC 1.8.4.8), encoded by WP_093139998.1 or WP_093141605.1.
- H2O + Adenosine 3',5'-bisphosphate -> AMP + Phosphate in the cytosol. 3',5'-bisphosphate nucleotidase (EC 3.1.3.7), encoded by WP_093139677.1 or WP_093144829.1.
- Acetyl-CoA + L-Serine <-> O-Acetyl-L-serine + CoA in the cytosol. Serine O-acetyltransferase (EC 2.3.1.30), encoded by WP_093140421.1 or WP_093144511.1.

Subsystem: Cysteine Metabolism